Alanine, aspartate and glutamate metabolism - Uruburuella testudinis
KEGG pathway ute00250
Organism: Uruburuella testudinis (Prokaryotes > Bacteria > Betaproteobacteria > Uruburuella)
Projected from a reference pathway through KEGG orthologs, so not all of it need apply to this organism.
Only part of this genome's gene assignments is listed here.
Class: Metabolism > Amino acid metabolism

GABA (gamma-Aminobutyrate) shunt (module M00027, partly present)
1. L-Glutamate => 4-Aminobutanoate. Reaction R00261.
2. 4-Aminobutanoate <=> Succinate semialdehyde. 4-Aminobutanoate + 2-Oxoglutarate <=> Succinate semialdehyde + L-Glutamate (R01648, EC 2.6.1.19). Catalysed by 4-aminobutyrate aminotransferase: gabT (LVJ83_10955).
3. Succinate semialdehyde => Succinate. Succinate semialdehyde + NAD+ + H2O <=> Succinate + NADH + H+ (R00713, EC 1.2.1.16, 1.2.1.24). Catalysed by succinate-semialdehyde dehydrogenase / glutarate-semialdehyde dehydrogenase: LVJ83_10950; succinate-semialdehyde dehydrogenase: LVJ83_08210. Alternatively: Succinate semialdehyde + NADP+ + H2O <=> Succinate + NADPH + H+ (R00714, EC 1.2.1.16, 1.2.1.79). Catalysed by succinate-semialdehyde dehydrogenase / glutarate-semialdehyde dehydrogenase: LVJ83_10950; succinate-semialdehyde dehydrogenase: LVJ83_08210.

Further reactions
- L-Glutamate <=> Ammonia + 2-Oxoglutarate. L-Glutamate + NADP+ + H2O <=> 2-Oxoglutarate + Ammonia + NADPH + H+ (R00248, EC 1.4.1.13, 1.4.1.4). Catalysed by glutamate dehydrogenase (NADP+): gdhA (LVJ83_04025); glutamate synthase (NADPH) large chain: gltB (LVJ83_06415); glutamate synthase (NADPH) small chain: LVJ83_06420.
- L-Glutamine + 2-Oxoglutarate => L-Glutamate. 2 L-Glutamate + NADP+ <=> L-Glutamine + 2-Oxoglutarate + NADPH + H+ (R00114, EC 1.4.1.13). Catalysed by glutamate synthase (NADPH) large chain: gltB; glutamate synthase (NADPH) small chain: LVJ83_06420.
- L-Glutamate => L-Glutamine. ATP + L-Glutamate + Ammonia <=> ADP + Orthophosphate + L-Glutamine (R00253, EC 6.3.1.2). Catalysed by glutamine synthetase: glnA (LVJ83_12035).
- L-Glutamine => Ammonia + L-Glutamate. L-Glutamine + H2O <=> L-Glutamate + Ammonia (R00256, EC 6.3.5.5). Catalysed by carbamoyl-phosphate synthase large subunit: LVJ83_02545, carB (LVJ83_12360); carbamoyl-phosphate synthase small subunit: carA (LVJ83_12390).
- L-Glutamine => Carbamoyl phosphate. 2 ATP + L-Glutamine + HCO3- + H2O <=> 2 ADP + Orthophosphate + L-Glutamate + Carbamoyl phosphate (R00575, EC 6.3.5.5). Catalysed by carbamoyl-phosphate synthase large subunit: LVJ83_02545, carB; carbamoyl-phosphate synthase small subunit: carA.
- L-Glutamine => D-Glucosamine 6-phosphate. L-Glutamine + D-Fructose 6-phosphate <=> L-Glutamate + D-Glucosamine 6-phosphate (R00768, EC 2.6.1.16). Catalysed by glutamine---fructose-6-phosphate transaminase (isomerizing): glmS (LVJ83_00125).
- L-Glutamine => 5-Phosphoribosylamine. 5-Phosphoribosylamine + Diphosphate + L-Glutamate <=> L-Glutamine + 5-Phospho-alpha-D-ribose 1-diphosphate + H2O (R01072, EC 2.4.2.14). Catalysed by amidophosphoribosyltransferase: purF (LVJ83_06775).
- (S)-1-Pyrroline-5-carboxylate <=> L-Glutamate. (S)-1-Pyrroline-5-carboxylate + NAD+ + 2 H2O <=> L-Glutamate + NADH + H+ (R00707, EC 1.2.1.88). Catalysed by RHH-type transcriptional regulator, proline utilization regulon repressor / proline dehydrogenase / delta 1-pyrroline-5-carboxylate dehydrogenase: putA (LVJ83_07875).
- (S)-1-Pyrroline-5-carboxylate <=> L-Glutamate. (S)-1-Pyrroline-5-carboxylate + NADP+ + 2 H2O <=> L-Glutamate + NADPH + H+ (R00708, EC 1.2.1.88). Catalysed by RHH-type transcriptional regulator, proline utilization regulon repressor / proline dehydrogenase / delta 1-pyrroline-5-carboxylate dehydrogenase: putA.
- L-Aspartate <=> Oxaloacetate. L-Aspartate + 2-Oxoglutarate <=> Oxaloacetate + L-Glutamate (R00355, EC 2.6.1.1). Catalysed by aspartate aminotransferase: LVJ83_07465.
- L-Asparagine => L-Aspartate. L-Asparagine + H2O <=> L-Aspartate + Ammonia (R00485, EC 3.5.1.1). Catalysed by L-asparaginase: LVJ83_04205.
- L-Aspartate => Fumarate. L-Aspartate <=> Fumarate + Ammonia (R00490, EC 4.3.1.1). Catalysed by aspartate ammonia-lyase: aspA (LVJ83_04005).
- L-Aspartate => N6-(1,2-Dicarboxyethyl)-AMP. GTP + IMP + L-Aspartate <=> GDP + Orthophosphate + N6-(1,2-Dicarboxyethyl)-AMP (R01135, EC 6.3.4.4). Catalysed by adenylosuccinate synthase: LVJ83_08875.
- N6-(1,2-Dicarboxyethyl)-AMP => Fumarate. N6-(1,2-Dicarboxyethyl)-AMP <=> Fumarate + AMP (R01083, EC 4.3.2.2). Catalysed by adenylosuccinate lyase: purB (LVJ83_01055).
- L-Aspartate => N-Carbamoyl-L-aspartate. Carbamoyl phosphate + L-Aspartate <=> Orthophosphate + N-Carbamoyl-L-aspartate (R01397, EC 2.1.3.2). Catalysed by aspartate carbamoyltransferase catalytic subunit: pyrB (LVJ83_01235); aspartate carbamoyltransferase regulatory subunit: pyrI (LVJ83_01240).
- L-Aspartate => N-(L-Arginino)succinate. ATP + L-Citrulline + L-Aspartate <=> AMP + Diphosphate + N-(L-Arginino)succinate (R01954, EC 6.3.4.5). Catalysed by argininosuccinate synthase: argG (LVJ83_03365).
- N-(L-Arginino)succinate => Fumarate. N-(L-Arginino)succinate <=> Fumarate + L-Arginine (R01086, EC 4.3.2.1). Catalysed by argininosuccinate lyase: argH (LVJ83_07535).
